Organism: Sphingorhabdus contaminans. Proteins placed by automatic annotation (unreviewed entries).

Sub-pathway: L-valine from pyruvate
Step 1 of 4: acetolactate synthase (EC 2.2.1.6). Genes: FOM92_05025 (A0A553WJB5), ilvN (FOM92_05030, A0A553WJF1)
  2 pyruvate + H(+) = (2S)-2-acetolactate + CO2 [RHEA:25249]
Step 2 of 4: ketol-acid reductoisomerase (NADP(+)) (EC 1.1.1.86); ketol-acid reductoisomerase [NAD(P)(+)] (EC 1.1.1.383). Genes: ilvC (FOM92_05035, A0A553WJ94)
  (2R)-2,3-dihydroxy-3-methylbutanoate + NADP(+) = (2S)-2-acetolactate + NADPH + H(+) [RHEA:22068]
  (2R,3R)-2,3-dihydroxy-3-methylpentanoate + NADP(+) = (S)-2-ethyl-2-hydroxy-3-oxobutanoate + NADPH + H(+) [RHEA:13493]
Step 3 of 4: dihydroxy-acid dehydratase (EC 4.2.1.9). Genes: ilvD (FOM92_04350, A0A553WIX4)
  (2R)-2,3-dihydroxy-3-methylbutanoate = 3-methyl-2-oxobutanoate + H2O [RHEA:24809]
  (2R,3R)-2,3-dihydroxy-3-methylpentanoate = (S)-3-methyl-2-oxopentanoate + H2O [RHEA:27694]
Step 4 of 4: branched-chain-amino-acid transaminase (EC 2.6.1.42). Genes: FOM92_01705 (A0A553WHL0)
  L-isoleucine + 2-oxoglutarate = (S)-3-methyl-2-oxopentanoate + L-glutamate [RHEA:24801]
  L-valine + 2-oxoglutarate = 3-methyl-2-oxobutanoate + L-glutamate [RHEA:24813]
  L-leucine + 2-oxoglutarate = 4-methyl-2-oxopentanoate + L-glutamate [RHEA:18321]

Pathway: L-valine biosynthesis (amino-acid biosynthesis) in Sphingorhabdus contaminans.
